L-methionine biosynthesis via salvage pathway in Poseidonocella sedimentorum

Class: Amino-acid biosynthesis. Proteins placed by automatic annotation (unreviewed entries).

Sub-pathway: S-methyl-5-thio-alpha-D-ribose 1-phosphate from S-methyl-5'-thioadenosine (phosphorylase route)
Step 1 of 1: S-methyl-5'-thioadenosine phosphorylase (EC 2.4.2.28). Genes: mtnP (SAMN04515673_101167, A0A1I6CPR3)
  S-methyl-5'-thioadenosine + phosphate = 5-(methylsulfanyl)-alpha-D-ribose 1-phosphate + adenine [RHEA:11852]
